# A6JGZ0
Organism: Rattus norvegicus (translated from human by orthology)
Identifier: A6JGZ0

Regulation collected from pathway and interaction resources:
1. A0A0G2JSI8 regulates transcription of A6JGZ0 [HTRIdb; PMID 20610535]
2. Foxp3 regulates transcription of A6JGZ0 [HTRIdb; PMID 20554955]